Riboflavin biosynthesis in Oceanomicrobium pacificus

Class: Cofactor biosynthesis. Proteins placed by automatic annotation (unreviewed entries).

Sub-pathway: 2-hydroxy-3-oxobutyl phosphate from D-ribulose 5-phosphate
Step 1 of 1: 3,4-dihydroxy-2-butanone-4-phosphate synthase (EC 4.1.99.12). Genes: ribB (GSH16_07235, A0A6B0TN05)
  D-ribulose 5-phosphate = (2S)-2-hydroxy-3-oxobutyl phosphate + formate + H(+) [RHEA:18457]

Sub-pathway: 5-amino-6-(D-ribitylamino)uracil from GTP
Step 1 of 4: GTP cyclohydrolase II (EC 3.5.4.25). Genes: ribA (GSH16_05170, A0A6B0TLQ2)
  GTP + 4 H2O = 2,5-diamino-6-hydroxy-4-(5-phosphoribosylamino)-pyrimidine + formate + 2 phosphate + 3 H(+) [RHEA:23704]
Step 2 of 4: diaminohydroxyphosphoribosylaminopyrimidine deaminase (EC 3.5.4.26); 5-amino-6-(5-phosphoribosylamino)uracil reductase (EC 1.1.1.193). Genes: ribD (GSH16_07260, A0A6B0U2L2)
  2,5-diamino-6-hydroxy-4-(5-phosphoribosylamino)-pyrimidine + H2O + H(+) = 5-amino-6-(5-phospho-D-ribosylamino)uracil + NH4(+) [RHEA:21868]
  5-amino-6-(5-phospho-D-ribitylamino)uracil + NADP(+) = 5-amino-6-(5-phospho-D-ribosylamino)uracil + NADPH + H(+) [RHEA:17845]

Sub-pathway: riboflavin from 2-hydroxy-3-oxobutyl phosphate and 5-amino-6-(D-ribitylamino)uracil
Step 1 of 2: 6,7-dimethyl-8-ribityllumazine synthase (EC 2.5.1.78). Genes: ribH (GSH16_07230, A0A6B0TTW2)
  (2S)-2-hydroxy-3-oxobutyl phosphate + 5-amino-6-(D-ribitylamino)uracil = 6,7-dimethyl-8-(1-D-ribityl)lumazine + phosphate + 2 H2O + H(+) [RHEA:26152]
